# Secondary metabolism > terpenoids > carotenoid biosynthesis

Organism: Cenchrus purpureus
Source: MapMan bin assignment (PLAZA 5.0)

Secondary metabolism > terpenoids > carotenoid biosynthesis > carotenes (25):
GWHGAORA001409 GWHGAORA002553 GWHGAORA007288 GWHGAORA007289 GWHGAORA009269 GWHGAORA009277 GWHGAORA014696 GWHGAORA015666 GWHGAORA015688 GWHGAORA026475 GWHGAORA028748 GWHGAORA032602 GWHGAORA034533 GWHGAORA037419 GWHGAORA043757 GWHGAORA047037 GWHGAORA047052 GWHGAORA048546 GWHGAORA048547 GWHGAORA054785 GWHGAORA054810 GWHGAORA057830 GWHGAORA058667 GWHGAORA064425 GWHGAORA064426

Secondary metabolism > terpenoids > carotenoid biosynthesis > xanthophylls (23):
GWHGAORA015519, GWHGAORA018486, GWHGAORA021743, GWHGAORA021757, GWHGAORA022764, GWHGAORA022796, GWHGAORA023323, GWHGAORA025813, GWHGAORA026055, GWHGAORA028231, GWHGAORA034029, GWHGAORA040873, GWHGAORA040874, GWHGAORA040912, GWHGAORA041503, GWHGAORA052130, GWHGAORA052930, GWHGAORA054233, GWHGAORA058538, GWHGAORA061286, GWHGAORA061826, GWHGAORA062766, GWHGAORA063893

Secondary metabolism > terpenoids > carotenoid biosynthesis > apocarotenoids (7):
GWHGAORA053511, GWHGAORA060380, GWHGAORA063926, GWHGAORA017237, GWHGAORA065030, GWHGAORA024943, GWHGAORA008515

Identifier: 9.1.6
Parent bin: Secondary metabolism > terpenoids
Child terms with annotated genes: Secondary metabolism > terpenoids > carotenoid biosynthesis > carotenes (25); Secondary metabolism > terpenoids > carotenoid biosynthesis > xanthophylls (23); Secondary metabolism > terpenoids > carotenoid biosynthesis > apocarotenoids (7)
